Lipoprotein biosynthesis (diacylglyceryl transfer) in Lactiplantibacillus mudanjiangensis

Class: Protein modification. Proteins placed by automatic annotation (unreviewed entries).

Member: phosphatidylglycerol--prolipoprotein diacylglyceryl transferase (EC 2.5.1.145). Genes: lgt (MUDAN_MDHGFNIF_00544, A0A660DY81)
  L-cysteinyl-[prolipoprotein] + a 1,2-diacyl-sn-glycero-3-phospho-(1'-sn-glycerol) = an S-1,2-diacyl-sn-glyceryl-L-cysteinyl-[prolipoprotein] + sn-glycerol 1-phosphate + H(+) [RHEA:56712]
